Organism: Panicum virgatum
Source: PlantRegMap

Genes with the motif in their promoter (1101):
Pavir.1KG003500, Pavir.1KG024500, Pavir.1KG035300, Pavir.1KG037300, Pavir.1KG056400, Pavir.1KG058700, Pavir.1KG058800, Pavir.1KG067100, Pavir.1KG085900, Pavir.1KG103700, Pavir.1KG117100, Pavir.1KG133400, Pavir.1KG138200, Pavir.1KG147900, Pavir.1KG150400, Pavir.1KG161600, Pavir.1KG169600, Pavir.1KG172000, Pavir.1KG174500, Pavir.1KG180000, Pavir.1KG181700, Pavir.1KG185700, Pavir.1KG185800, Pavir.1KG187300, Pavir.1KG196800,
Pavir.1KG215900, Pavir.1KG216700, Pavir.1KG219500, Pavir.1KG219600, Pavir.1KG224400, Pavir.1KG225500, Pavir.1KG231500, Pavir.1KG235800, Pavir.1KG239000, Pavir.1KG243600, Pavir.1KG265000, Pavir.1KG271200, Pavir.1KG272300, Pavir.1KG294600, Pavir.1KG308700, Pavir.1KG312800, Pavir.1KG314300, Pavir.1KG334600, Pavir.1KG348200, Pavir.1KG377000, Pavir.1KG394400, Pavir.1KG399300, Pavir.1KG409100, Pavir.1KG424300, Pavir.1KG424800,
Pavir.1KG424900, Pavir.1KG425000, Pavir.1KG434900, Pavir.1KG437300, Pavir.1KG447100, Pavir.1KG459900, Pavir.1KG462200, Pavir.1KG469900, Pavir.1KG478600, Pavir.1KG480700, Pavir.1KG481900, Pavir.1KG489900, Pavir.1KG506300, Pavir.1KG511000, Pavir.1KG519800, Pavir.1KG523300, Pavir.1KG542400, Pavir.1KG543900, Pavir.1KG548600, Pavir.1KG550700, Pavir.1NG000900, Pavir.1NG016500, Pavir.1NG020700, Pavir.1NG022900, Pavir.1NG032800,
Pavir.1NG037900, Pavir.1NG050700, Pavir.1NG052400, Pavir.1NG054500, Pavir.1NG055600, Pavir.1NG059900, Pavir.1NG066800, Pavir.1NG071900, Pavir.1NG124400, Pavir.1NG124500, Pavir.1NG125200, Pavir.1NG144400, Pavir.1NG160800, Pavir.1NG169400, Pavir.1NG193800, Pavir.1NG200400, Pavir.1NG209700, Pavir.1NG216100, Pavir.1NG222200, Pavir.1NG225900, Pavir.1NG226400, Pavir.1NG234100, Pavir.1NG235100, Pavir.1NG245400, Pavir.1NG277400,
Pavir.1NG278200, Pavir.1NG279300, Pavir.1NG285500, Pavir.1NG294600, Pavir.1NG323400, Pavir.1NG340800, Pavir.1NG341900, Pavir.1NG348100, Pavir.1NG349800, Pavir.1NG352700, Pavir.1NG365600, Pavir.1NG373200, Pavir.1NG375800, Pavir.1NG382100, Pavir.1NG382200, Pavir.1NG384300, Pavir.1NG396500, Pavir.1NG396700, Pavir.1NG413000, Pavir.1NG417000, Pavir.1NG428900, Pavir.1NG437400, Pavir.1NG440200, Pavir.1NG447100, Pavir.1NG459500,
Pavir.1NG460800, Pavir.1NG467700, Pavir.1NG470000, Pavir.1NG470100, Pavir.1NG485800, Pavir.1NG490600, Pavir.1NG490700, Pavir.1NG493700, Pavir.1NG501900, Pavir.1NG511400, Pavir.1NG536700, Pavir.1NG540800, Pavir.1NG546400, Pavir.1NG546700, Pavir.1NG552600, Pavir.1NG555900, Pavir.1NG558500, Pavir.1NG562400, Pavir.2KG000200, Pavir.2KG010400, Pavir.2KG013800, Pavir.2KG019100, Pavir.2KG019400, Pavir.2KG021200, Pavir.2KG025400,
Pavir.2KG027200, Pavir.2KG027500, Pavir.2KG043500, Pavir.2KG052900, Pavir.2KG068300, Pavir.2KG076700, Pavir.2KG079700, Pavir.2KG085100, Pavir.2KG086300, Pavir.2KG090300, Pavir.2KG091600, Pavir.2KG100600, Pavir.2KG119800, Pavir.2KG128300, Pavir.2KG137700, Pavir.2KG149400, Pavir.2KG165800, Pavir.2KG177700, Pavir.2KG187000, Pavir.2KG191900, Pavir.2KG195800, Pavir.2KG226100, Pavir.2KG226700, Pavir.2KG241700, Pavir.2KG283700,
Pavir.2KG287100, Pavir.2KG294900, Pavir.2KG318100, Pavir.2KG320800, Pavir.2KG325900, Pavir.2KG354600, Pavir.2KG374100, Pavir.2KG390100, Pavir.2KG390200, Pavir.2KG396200, Pavir.2KG401600, Pavir.2KG426700, Pavir.2KG428400, Pavir.2KG439100, Pavir.2KG446500, Pavir.2KG449400, Pavir.2KG463600, Pavir.2KG466700, Pavir.2KG473100, Pavir.2KG474300, Pavir.2KG480400, Pavir.2KG484200, Pavir.2KG485500, Pavir.2KG499900, Pavir.2KG500900,
Pavir.2KG510600, Pavir.2KG518500, Pavir.2KG524600, Pavir.2KG535500, Pavir.2KG540900, Pavir.2KG546500, Pavir.2KG552000, Pavir.2KG570300, Pavir.2KG587800, Pavir.2KG591200, Pavir.2KG592500, Pavir.2KG593200, Pavir.2NG002900, Pavir.2NG006600, Pavir.2NG018400, Pavir.2NG030800, Pavir.2NG048700, Pavir.2NG070400, Pavir.2NG071100, Pavir.2NG072800, Pavir.2NG077400, Pavir.2NG081800, Pavir.2NG088000, Pavir.2NG089300, Pavir.2NG100600,
Pavir.2NG111100, Pavir.2NG111300, Pavir.2NG132200, Pavir.2NG139500, Pavir.2NG145700, Pavir.2NG166200, Pavir.2NG172000, Pavir.2NG189500, Pavir.2NG199500, Pavir.2NG219800, Pavir.2NG224300, Pavir.2NG232700, Pavir.2NG233400, Pavir.2NG238800, Pavir.2NG240800, Pavir.2NG246000, Pavir.2NG246500, Pavir.2NG250400, Pavir.2NG322900, Pavir.2NG329700, Pavir.2NG330000, Pavir.2NG330300, Pavir.2NG331100, Pavir.2NG345500, Pavir.2NG346000,
Pavir.2NG352700, Pavir.2NG355300, Pavir.2NG375000, Pavir.2NG378400, Pavir.2NG378500, Pavir.2NG381300, Pavir.2NG390200, Pavir.2NG398100, Pavir.2NG428800, Pavir.2NG443600, Pavir.2NG445400, Pavir.2NG454000, Pavir.2NG457800, Pavir.2NG460100, Pavir.2NG460300, Pavir.2NG463900, Pavir.2NG467400, Pavir.2NG486400, Pavir.2NG492400, Pavir.2NG502600, Pavir.2NG517100, Pavir.2NG521300, Pavir.2NG522800, Pavir.2NG531700, Pavir.2NG532100,
Pavir.2NG543200, Pavir.2NG549600, Pavir.2NG551900, Pavir.2NG566400, Pavir.2NG586100, Pavir.2NG601200, Pavir.2NG608400, Pavir.2NG611800, Pavir.2NG614400, Pavir.2NG625000, Pavir.2NG627100, Pavir.2NG632500, Pavir.2NG638000, Pavir.2NG645300, Pavir.2NG650800, Pavir.3KG007200, Pavir.3KG012200, Pavir.3KG015600, Pavir.3KG019600, Pavir.3KG029400, Pavir.3KG035900, Pavir.3KG039400, Pavir.3KG055200, Pavir.3KG055300, Pavir.3KG058800,
Pavir.3KG061800, Pavir.3KG063700, Pavir.3KG067100, Pavir.3KG101700, Pavir.3KG102300, Pavir.3KG108800, Pavir.3KG124000, Pavir.3KG124300, Pavir.3KG127500, Pavir.3KG134600, Pavir.3KG136000, Pavir.3KG137100, Pavir.3KG140400, Pavir.3KG158700, Pavir.3KG165200, Pavir.3KG173200, Pavir.3KG210900, Pavir.3KG214200, Pavir.3KG222200, Pavir.3KG228500, Pavir.3KG241100, Pavir.3KG246300, Pavir.3KG251800, Pavir.3KG253400, Pavir.3KG262900,
Pavir.3KG282000, Pavir.3KG293300, Pavir.3KG300800, Pavir.3KG303100, Pavir.3KG315000, Pavir.3KG324600, Pavir.3KG325800, Pavir.3KG342500, Pavir.3KG344400, Pavir.3KG352100, Pavir.3KG380800, Pavir.3KG384500, Pavir.3KG391800, Pavir.3KG400700, Pavir.3KG405200, Pavir.3KG407500, Pavir.3KG407700, Pavir.3KG426000, Pavir.3KG444600, Pavir.3KG444700, Pavir.3KG460000, Pavir.3KG461400, Pavir.3KG476600, Pavir.3KG493800, Pavir.3KG509200,
Pavir.3KG511700, Pavir.3KG511800, Pavir.3KG515500, Pavir.3KG516000, Pavir.3KG534800, Pavir.3KG541300, Pavir.3KG567000, Pavir.3KG573600, Pavir.3NG017500, Pavir.3NG017600, Pavir.3NG038400, Pavir.3NG060600, Pavir.3NG065500, Pavir.3NG065600, Pavir.3NG078600, Pavir.3NG079300, Pavir.3NG079900, Pavir.3NG100700, Pavir.3NG101600, Pavir.3NG102000, Pavir.3NG103200, Pavir.3NG104600, Pavir.3NG116700, Pavir.3NG124700, Pavir.3NG136100,
Pavir.3NG142500, Pavir.3NG147800, Pavir.3NG149600, Pavir.3NG150700, Pavir.3NG172400, Pavir.3NG173500, Pavir.3NG178600, Pavir.3NG180300, Pavir.3NG204200, Pavir.3NG214800, Pavir.3NG242200, Pavir.3NG264500, Pavir.3NG279300, Pavir.3NG279600, Pavir.3NG287000, Pavir.3NG293700, Pavir.3NG295900, Pavir.3NG306400, Pavir.3NG321900, Pavir.4KG002000, Pavir.4KG008400, Pavir.4KG014500, Pavir.4KG021700, Pavir.4KG030300, Pavir.4KG041100,
Pavir.4KG042800, Pavir.4KG085700, Pavir.4KG091700, Pavir.4KG096200, Pavir.4KG103800, Pavir.4KG118100, Pavir.4KG123600, Pavir.4KG140400, Pavir.4KG149200, Pavir.4KG154100, Pavir.4KG175000, Pavir.4KG190300, Pavir.4KG192100, Pavir.4KG196600, Pavir.4KG206400, Pavir.4KG216000, Pavir.4KG217100, Pavir.4KG231600, Pavir.4KG236900, Pavir.4KG256600, Pavir.4KG261900, Pavir.4KG267000, Pavir.4KG295200, Pavir.4KG314000, Pavir.4KG314900,
Pavir.4KG324600, Pavir.4KG330500, Pavir.4KG350300, Pavir.4KG358000, Pavir.4KG361100, Pavir.4KG365100, Pavir.4KG374000, Pavir.4KG392200, Pavir.4KG395200, Pavir.4KG395300, Pavir.4NG023300, Pavir.4NG028500, Pavir.4NG075600, Pavir.4NG079800, Pavir.4NG082300, Pavir.4NG084000, Pavir.4NG084900, Pavir.4NG086200, Pavir.4NG124200, Pavir.4NG129300, Pavir.4NG131900, Pavir.4NG137600, Pavir.4NG170900, Pavir.4NG172100, Pavir.4NG194900,
Pavir.4NG198300, Pavir.4NG234100, Pavir.4NG235000, Pavir.4NG238500, Pavir.4NG246900, Pavir.4NG254200, Pavir.4NG256600, Pavir.4NG270500, Pavir.4NG278700, Pavir.4NG281600, Pavir.4NG282200, Pavir.4NG285500, Pavir.4NG304400, Pavir.4NG334300, Pavir.4NG340800, Pavir.4NG342200, Pavir.4NG344400, Pavir.5KG006900, Pavir.5KG009600, Pavir.5KG009700, Pavir.5KG021900, Pavir.5KG026700, Pavir.5KG028800, Pavir.5KG036700, Pavir.5KG063500,
Pavir.5KG093900, Pavir.5KG094800, Pavir.5KG110000, Pavir.5KG120700, Pavir.5KG131800, Pavir.5KG151800, Pavir.5KG158200, Pavir.5KG161900, Pavir.5KG183600, Pavir.5KG186900, Pavir.5KG192000, Pavir.5KG194600, Pavir.5KG220400, Pavir.5KG245400, Pavir.5KG253100, Pavir.5KG260100, Pavir.5KG268100, Pavir.5KG277800, Pavir.5KG299600, Pavir.5KG316500, Pavir.5KG320600, Pavir.5KG329800, Pavir.5KG330900, Pavir.5KG332200, Pavir.5KG357800,
Pavir.5KG366100, Pavir.5KG393400, Pavir.5KG417100, Pavir.5KG431200, Pavir.5KG455700, Pavir.5KG465200, Pavir.5KG470100, Pavir.5KG471400, Pavir.5KG476400, Pavir.5KG481000, Pavir.5KG481700, Pavir.5KG482000, Pavir.5KG486800, Pavir.5KG487100, Pavir.5KG521100, Pavir.5KG546800, Pavir.5KG548600, Pavir.5KG560000, Pavir.5KG570100, Pavir.5KG571800, Pavir.5KG573300, Pavir.5KG576800, Pavir.5KG587800, Pavir.5KG595200, Pavir.5KG601800,
Pavir.5KG604900, Pavir.5KG610700, Pavir.5KG613400, Pavir.5KG627600, Pavir.5KG627700, Pavir.5KG666300, Pavir.5KG669800, Pavir.5KG674800, Pavir.5KG679000, Pavir.5KG684000, Pavir.5KG686800, Pavir.5KG689600, Pavir.5KG721200, Pavir.5KG729000, Pavir.5KG729200, Pavir.5KG759400, Pavir.5NG000900, Pavir.5NG007500, Pavir.5NG008800, Pavir.5NG012900, Pavir.5NG015200, Pavir.5NG028000, Pavir.5NG037600, Pavir.5NG050800, Pavir.5NG079500,
Pavir.5NG097200, Pavir.5NG097300, Pavir.5NG098200, Pavir.5NG109800, Pavir.5NG109900, Pavir.5NG110500, Pavir.5NG112200, Pavir.5NG115500, Pavir.5NG125600, Pavir.5NG129600, Pavir.5NG133800, Pavir.5NG141000, Pavir.5NG159900, Pavir.5NG168800, Pavir.5NG171300, Pavir.5NG178400, Pavir.5NG188900, Pavir.5NG191300, Pavir.5NG198000, Pavir.5NG203000, Pavir.5NG211200, Pavir.5NG229600, Pavir.5NG235600, Pavir.5NG238500, Pavir.5NG246800,
Pavir.5NG261800, Pavir.5NG271400, Pavir.5NG272100, Pavir.5NG289600, Pavir.5NG291200, Pavir.5NG307300, Pavir.5NG322600, Pavir.5NG323700, Pavir.5NG347600, Pavir.5NG349400, Pavir.5NG351900, Pavir.5NG360700, Pavir.5NG385200, Pavir.5NG418500, Pavir.5NG421900, Pavir.5NG441300, Pavir.5NG447400, Pavir.5NG449000, Pavir.5NG451400, Pavir.5NG451500, Pavir.5NG456300, Pavir.5NG481100, Pavir.5NG497600, Pavir.5NG497700, Pavir.5NG532900,
Pavir.5NG554000, Pavir.5NG569300, Pavir.5NG569600, Pavir.5NG588700, Pavir.5NG589100, Pavir.5NG593700, Pavir.5NG594100, Pavir.5NG596700, Pavir.5NG608100, Pavir.5NG618800, Pavir.5NG619600, Pavir.5NG620200, Pavir.5NG626800, Pavir.5NG632800, Pavir.5NG639900, Pavir.6KG002400, Pavir.6KG007500, Pavir.6KG008500, Pavir.6KG010900, Pavir.6KG021100, Pavir.6KG037400, Pavir.6KG047700, Pavir.6KG061000, Pavir.6KG066000, Pavir.6KG070200,
Pavir.6KG092700, Pavir.6KG094000, Pavir.6KG101500, Pavir.6KG112900, Pavir.6KG129100, Pavir.6KG139500, Pavir.6KG142300, Pavir.6KG152600, Pavir.6KG155400, Pavir.6KG156000, Pavir.6KG159400, Pavir.6KG161600, Pavir.6KG167200, Pavir.6KG169300, Pavir.6KG171200, Pavir.6KG178300, Pavir.6KG178500, Pavir.6KG181700, Pavir.6KG201800, Pavir.6KG204700, Pavir.6KG215100, Pavir.6KG234000, Pavir.6KG244900, Pavir.6KG249700, Pavir.6KG251900,
Pavir.6KG258900, Pavir.6KG259000, Pavir.6KG260300, Pavir.6KG262000, Pavir.6KG270000, Pavir.6KG302200, Pavir.6KG318400, Pavir.6KG325400, Pavir.6KG336700, Pavir.6KG338600, Pavir.6KG340300, Pavir.6KG354600, Pavir.6KG380100, Pavir.6KG384900, Pavir.6KG390500, Pavir.6KG392400, Pavir.6KG398400, Pavir.6KG399000, Pavir.6NG007900, Pavir.6NG050100, Pavir.6NG059100, Pavir.6NG075800, Pavir.6NG113300, Pavir.6NG123300, Pavir.6NG151700,
Pavir.6NG160700, Pavir.6NG161600, Pavir.6NG172700, Pavir.6NG188400, Pavir.6NG189100, Pavir.6NG189600, Pavir.6NG209400, Pavir.6NG210100, Pavir.6NG225600, Pavir.6NG229300, Pavir.6NG237900, Pavir.6NG241300, Pavir.6NG244700, Pavir.6NG254000, Pavir.6NG256400, Pavir.6NG269300, Pavir.6NG328000, Pavir.6NG336200, Pavir.6NG339900, Pavir.6NG344600, Pavir.6NG363900, Pavir.6NG364600, Pavir.7KG003400, Pavir.7KG017000, Pavir.7KG048700,
Pavir.7KG069300, Pavir.7KG073600, Pavir.7KG077900, Pavir.7KG085700, Pavir.7KG087100, Pavir.7KG090900, Pavir.7KG093000, Pavir.7KG096800, Pavir.7KG096900, Pavir.7KG097600, Pavir.7KG101300, Pavir.7KG103700, Pavir.7KG110200, Pavir.7KG115600, Pavir.7KG124800, Pavir.7KG132300, Pavir.7KG143600, Pavir.7KG143700, Pavir.7KG144600, Pavir.7KG198900, Pavir.7KG210200, Pavir.7KG240500, Pavir.7KG244600, Pavir.7KG252700, Pavir.7KG256800,
Pavir.7KG256900, Pavir.7KG260100, Pavir.7KG269800, Pavir.7KG274000, Pavir.7KG335500, Pavir.7KG336700, Pavir.7KG339700, Pavir.7KG346500, Pavir.7KG347400, Pavir.7KG351000, Pavir.7KG351300, Pavir.7KG373300, Pavir.7KG376900, Pavir.7KG378600, Pavir.7KG420100, Pavir.7KG426500, Pavir.7NG003300, Pavir.7NG009400, Pavir.7NG019600, Pavir.7NG020500, Pavir.7NG023900, Pavir.7NG050600, Pavir.7NG055400, Pavir.7NG064400, Pavir.7NG071100,
Pavir.7NG086700, Pavir.7NG090300, Pavir.7NG091900, Pavir.7NG095500, Pavir.7NG123300, Pavir.7NG126100, Pavir.7NG127300, Pavir.7NG131500, Pavir.7NG135600, Pavir.7NG136600, Pavir.7NG141500, Pavir.7NG152000, Pavir.7NG164500, Pavir.7NG167300, Pavir.7NG172500, Pavir.7NG172800, Pavir.7NG179100, Pavir.7NG185900, Pavir.7NG198900, Pavir.7NG228000, Pavir.7NG260300, Pavir.7NG262400, Pavir.7NG267500, Pavir.7NG271200, Pavir.7NG272700,
Pavir.7NG281900, Pavir.7NG282400, Pavir.7NG306400, Pavir.7NG337000, Pavir.7NG341900, Pavir.7NG351300, Pavir.7NG351800, Pavir.7NG356200, Pavir.7NG356300, Pavir.7NG358100, Pavir.7NG358600, Pavir.7NG359700, Pavir.7NG367600, Pavir.7NG371000, Pavir.7NG376900, Pavir.7NG386300, Pavir.7NG402700, Pavir.7NG411200, Pavir.7NG421700, Pavir.7NG447000, Pavir.8KG008100, Pavir.8KG009300, Pavir.8KG014600, Pavir.8KG015800, Pavir.8KG016000,
Pavir.8KG032000, Pavir.8KG053100, Pavir.8KG056300, Pavir.8KG056700, Pavir.8KG068100, Pavir.8KG089600, Pavir.8KG092400, Pavir.8KG119700, Pavir.8KG163200, Pavir.8KG189000, Pavir.8KG215800, Pavir.8KG222100, Pavir.8KG241300, Pavir.8KG243200, Pavir.8KG248400, Pavir.8KG255100, Pavir.8KG258200, Pavir.8KG267300, Pavir.8KG268700, Pavir.8KG268800, Pavir.8KG270400, Pavir.8KG281700, Pavir.8KG289300, Pavir.8KG296600, Pavir.8KG306700,
Pavir.8KG311900, Pavir.8KG321500, Pavir.8KG323500, Pavir.8KG344700, Pavir.8KG362400, Pavir.8KG366400, Pavir.8KG390900, Pavir.8NG010400, Pavir.8NG015600, Pavir.8NG024200, Pavir.8NG026300, Pavir.8NG032900, Pavir.8NG045500, Pavir.8NG052600, Pavir.8NG067400, Pavir.8NG097500, Pavir.8NG098600, Pavir.8NG101300, Pavir.8NG119200, Pavir.8NG124300, Pavir.8NG129400, Pavir.8NG150200, Pavir.8NG152200, Pavir.8NG165200, Pavir.8NG177600,
Pavir.8NG178700, Pavir.8NG185500, Pavir.8NG197100, Pavir.8NG199300, Pavir.8NG200300, Pavir.8NG214100, Pavir.8NG262900, Pavir.8NG267800, Pavir.8NG274800, Pavir.8NG275200, Pavir.8NG295100, Pavir.8NG301100, Pavir.8NG306300, Pavir.8NG307500, Pavir.8NG314100, Pavir.8NG316000, Pavir.8NG319300, Pavir.8NG330000, Pavir.8NG347200, Pavir.8NG349800, Pavir.8NG351500, Pavir.8NG354500, Pavir.8NG355100, Pavir.9KG000200, Pavir.9KG007500,
Pavir.9KG030600, Pavir.9KG046100, Pavir.9KG046200, Pavir.9KG046600, Pavir.9KG084000, Pavir.9KG085500, Pavir.9KG111900, Pavir.9KG121900, Pavir.9KG122900, Pavir.9KG125300, Pavir.9KG166200, Pavir.9KG173300, Pavir.9KG174000, Pavir.9KG181700, Pavir.9KG187000, Pavir.9KG193700, Pavir.9KG194300, Pavir.9KG196400, Pavir.9KG215700, Pavir.9KG236800, Pavir.9KG245100, Pavir.9KG269400, Pavir.9KG270600, Pavir.9KG274900, Pavir.9KG286800,
Pavir.9KG289700, Pavir.9KG302100, Pavir.9KG309300, Pavir.9KG319400, Pavir.9KG380000, Pavir.9KG412400, Pavir.9KG444700, Pavir.9KG445900, Pavir.9KG447600, Pavir.9KG450400, Pavir.9KG462000, Pavir.9KG465000, Pavir.9KG473200, Pavir.9KG475900, Pavir.9KG488300, Pavir.9KG489100, Pavir.9KG490300, Pavir.9KG490700, Pavir.9KG496400, Pavir.9KG515500, Pavir.9KG540400, Pavir.9KG575700, Pavir.9KG580700, Pavir.9KG588200, Pavir.9KG594100,
Pavir.9KG595700, Pavir.9KG595800, Pavir.9KG602400, Pavir.9KG621600, Pavir.9KG645500, Pavir.9KG645900, Pavir.9KG648000, Pavir.9KG648100, Pavir.9NG017600, Pavir.9NG048000, Pavir.9NG060600, Pavir.9NG061000, Pavir.9NG065300, Pavir.9NG069700, Pavir.9NG078700, Pavir.9NG080900, Pavir.9NG102200, Pavir.9NG108300, Pavir.9NG113700, Pavir.9NG127000, Pavir.9NG133000, Pavir.9NG143500, Pavir.9NG143600, Pavir.9NG179400, Pavir.9NG192800,
Pavir.9NG216300, Pavir.9NG219100, Pavir.9NG224100, Pavir.9NG236800, Pavir.9NG239000, Pavir.9NG277400, Pavir.9NG279800, Pavir.9NG286900, Pavir.9NG290600, Pavir.9NG298100, Pavir.9NG303500, Pavir.9NG307300, Pavir.9NG316600, Pavir.9NG321800, Pavir.9NG329000, Pavir.9NG331200, Pavir.9NG351500, Pavir.9NG367200, Pavir.9NG371000, Pavir.9NG374700, Pavir.9NG377500, Pavir.9NG403900, Pavir.9NG406900, Pavir.9NG411600, Pavir.9NG423900,
Pavir.9NG438200, Pavir.9NG439300, Pavir.9NG461900, Pavir.9NG464500, Pavir.9NG472100, Pavir.9NG472900, Pavir.9NG482900, Pavir.9NG486000, Pavir.9NG498600, Pavir.9NG503300, Pavir.9NG505400, Pavir.9NG509200, Pavir.9NG513500, Pavir.9NG513600, Pavir.9NG528800, Pavir.9NG529900, Pavir.9NG537300, Pavir.9NG548400, Pavir.9NG548500, Pavir.9NG548600, Pavir.9NG549200, Pavir.9NG562100, Pavir.9NG562300, Pavir.9NG601500, Pavir.9NG612300,
Pavir.9NG616000, Pavir.9NG618900, Pavir.9NG626300, Pavir.9NG628600, Pavir.9NG637200, Pavir.9NG688300, Pavir.9NG694600, Pavir.9NG711500, Pavir.9NG714100, Pavir.9NG741600, Pavir.9NG743500, Pavir.9NG748300, Pavir.9NG752500, Pavir.9NG754700, Pavir.9NG754800, Pavir.9NG756100, Pavir.9NG756200, Pavir.9NG761100, Pavir.9NG787800, Pavir.9NG801000, Pavir.9NG802200, Pavir.9NG809800, Pavir.9NG811600, Pavir.9NG816700, Pavir.9NG817400,
Pavir.9NG828100, Pavir.J005100, Pavir.J010600, Pavir.J011700, Pavir.J012400, Pavir.J014900, Pavir.J017200, Pavir.J043500, Pavir.J081300, Pavir.J081500, Pavir.J081600, Pavir.J084000, Pavir.J084600, Pavir.J106400, Pavir.J111600, Pavir.J114400, Pavir.J128700, Pavir.J157100, Pavir.J158000, Pavir.J170300, Pavir.J177600, Pavir.J182500, Pavir.J182700, Pavir.J184700, Pavir.J229100,
Pavir.J280200, Pavir.J298500, Pavir.J311400, Pavir.J345200, Pavir.J378400, Pavir.J398200, Pavir.J413400, Pavir.J415400, Pavir.J421600, Pavir.J427400, Pavir.J430900, Pavir.J438900, Pavir.J440900, Pavir.J446300, Pavir.J452000, Pavir.J482300, Pavir.J494300, Pavir.J497400, Pavir.J500300, Pavir.J500400, Pavir.J505200, Pavir.J507800, Pavir.J521400, Pavir.J540100, Pavir.J545200,
Pavir.J545300, Pavir.J547500, Pavir.J547600, Pavir.J552600, Pavir.J568200, Pavir.J568300, Pavir.J571500, Pavir.J579800, Pavir.J581800, Pavir.J582200, Pavir.J585100, Pavir.J588700, Pavir.J590500, Pavir.J638000, Pavir.J653200, Pavir.J681900, Pavir.J683700, Pavir.J693500, Pavir.J718300, Pavir.J724000, Pavir.J727100, Pavir.J758600, Pavir.J765200, Pavir.J766000, Pavir.J769000,
Pavir.J772400

Regulon: Pavir.5KG436500 targets
